EMBL GEMs Algoriphagus vanfongensis DSM 17529: Threonine and Lysine Metabolism
Organism: Algoriphagus vanfongensis DSM 17529
12 reactions and 18 genes.
The model file names no subsystems; reactions are grouped by the subsystem or pathway that their identifiers have in BiGG, VMH, KEGG or MetaCyc, so a group may be only a fragment of its pathway.

- L-Aspartate + ATP ⇌ 4-Phospho-L-aspartate + ADP in the cytosol. Aspartate kinase (EC 2.7.2.4), encoded by WP_026955336.1 or WP_026955920.1.
- L-Aspartate 4-semialdehyde + NADP+ + Phosphate ⇌ 4-Phospho-L-aspartate + H+ + NADPH in the cytosol. Aspartate-semialdehyde dehydrogenase (EC 1.2.1.11), encoded by WP_026955185.1.
- L-Allo-threonine + NADP+ ⇌ L-2-Amino-3-oxobutanoate + H+ + NADPH in the cytosol. L-allo-threonine dehydrogenase (EC 1.1.1.381), encoded by WP_026955147.1.
- L-Homoserine + NADP+ ⇌ L-Aspartate 4-semialdehyde + H+ + NADPH in the cytosol. Homoserine dehydrogenase (NADPH) (EC 1.1.1.3), encoded by WP_026955336.1.
- L-Aspartate 4-semialdehyde + Pyruvate → 2,3-Dihydrodipicolinate + H+ + 2 H2O in the cytosol. Dihydrodipicolinate synthase, encoded by WP_026954413.1 or WP_026954585.1 or WP_026954820.1.
- 2,3-Dihydrodipicolinate + H+ + NADPH → NADP+ + 2,3,4,5-Tetrahydrodipicolinate in the cytosol. Dihydrodipicolinate reductase (NADPH) (EC 1.3.1.26), encoded by WP_026953710.1 or WP_026955561.1.
- H2O + Succinyl-CoA + 2,3,4,5-Tetrahydrodipicolinate → CoA + N-Succinyl-2-L-amino-6-oxoheptanedioate in the cytosol. Tetrahydrodipicolinate succinylase (EC 2.3.1.117), encoded by WP_026954105.1 or WP_026956881.1 or WP_051316100.1.
- 2-Oxoglutarate + N-Succinyl-LL-2,6-diaminoheptanedioate ⇌ L-Glutamate + N-Succinyl-2-L-amino-6-oxoheptanedioate in the cytosol. Succinyldiaminopimelate transaminase (EC 2.6.1.17), encoded by WP_026954316.1.
- H2O + N-Succinyl-LL-2,6-diaminoheptanedioate → LL-2,6-Diaminoheptanedioate + Succinate in the cytosol. Succinyl-diaminopimelate desuccinylase (EC 3.5.1.18), encoded by WP_026955239.1.
- LL-2,6-Diaminoheptanedioate ⇌ Meso-2,6-Diaminoheptanedioate in the cytosol. Diaminopimelate epimerase (EC 5.1.1.7), encoded by WP_035464517.1.
- Meso-2,6-Diaminoheptanedioate + H+ → CO2 + L-Lysine in the cytosol. Diaminopimelate decarboxylase (EC 4.1.1.20), encoded by WP_026955930.1 or WP_084421162.1.
- H2O + O-Phospho-L-homoserine → Phosphate + L-Threonine in the cytosol. Threonine synthase (EC 4.2.3.1), encoded by WP_084421257.1.

Genes: WP_026955185.1, WP_026955336.1, WP_026955920.1, WP_026955147.1, WP_026955930.1, WP_084421162.1, WP_035464517.1, WP_026953710.1, WP_026955561.1, WP_026954413.1, WP_026954585.1, WP_026954820.1, WP_026955239.1, WP_026954316.1, WP_026954105.1, WP_026956881.1, WP_051316100.1, WP_084421257.1